Platelet-derived growth factor receptor alpha (Pdgfra, UniProt Q8C4N3)

Organism: Mus musculus
EC: 2.7.10.1

Regulation
Platelet-derived growth factor receptor alpha activates (+) PI3K

Function
Tyrosine-protein kinase that acts as a cell-surface receptor for PDGFA, PDGFB and PDGFC and plays an essential role in the regulation of embryonic development, cell proliferation, survival and chemotaxis. Depending on the context, promotes or inhibits cell proliferation and cell migration. Plays an important role in the differentiation of bone marrow-derived mesenchymal stem cells. Required for normal skeleton development and cephalic closure during embryonic development. Required for normal development of the mucosa lining the gastrointestinal tract, and for recruitment of mesenchymal cells and normal development of intestinal villi. Plays a role in cell migration and chemotaxis in wound healing. Plays a role in platelet activation, secretion of agonists from platelet granules, and in thrombin-induced platelet aggregation. Binding of its cognate ligands - homodimeric PDGFA, homodimeric PDGFB, heterodimers formed by PDGFA and PDGFB or homodimeric PDGFC -leads to the activation of several signaling cascades; the response depends on the nature of the bound ligand and is modulated by the formation of heterodimers between PDGFRA and PDGFRB. Phosphorylates PIK3R1, PLCG1, and PTPN11. Activation of PLCG1 leads to the production of the cellular signaling molecules diacylglycerol and inositol 1,4,5-trisphosphate, mobilization of cytosolic Ca(2+) and the activation of protein kinase C. Phosphorylates PIK3R1, the regulatory subunit of phosphatidylinositol 3-kinase, and thereby mediates activation of the AKT1 signaling pathway. Mediates activation of HRAS and of the MAP kinases MAPK1/ERK2 and/or MAPK3/ERK1. Promotes activation of STAT family members STAT1, STAT3 and STAT5A and/or STAT5B. Receptor signaling is down-regulated by protein phosphatases that dephosphorylate the receptor and its down-stream effectors, and by rapid internalization of the activated receptor.